# Biosynthesis of unsaturated fatty acids - Scyliorhinus canicula (smaller spotted catshark)
KEGG pathway scau01040
Organism: Scyliorhinus canicula (smaller spotted catshark) (Eukaryotes > Animals > other Vertebrates > Cartilaginous fishes)
Projected from a reference pathway through KEGG orthologs, so not all of it need apply to this organism.
Class: Metabolism > Lipid metabolism

[beta-Oxidation, peroxisome, VLCFA (module M00861, complete in this genome)]
Step 1: (6Z,9Z,12Z,15Z,18Z,21Z)-Tetracosahexaenoyl-CoA => (2E,6Z,9Z,12Z,15Z,18Z,21Z)-Tetracosaheptaenoyl-CoA. (6Z,9Z,12Z,15Z,18Z,21Z)-Tetracosahexaenoyl-CoA + Oxygen <=> (2E,6Z,9Z,12Z,15Z,18Z,21Z)-Tetracosaheptaenoyl-CoA + Hydrogen peroxide (R07934, EC 1.3.3.6). Catalysed by acyl-CoA oxidase: acox1 (119953265), acox3 (119963286).
Step 2: (2E,6Z,9Z,12Z,15Z,18Z,21Z)-Tetracosaheptaenoyl-CoA => (3R,6Z,9Z,12Z,15Z,18Z,21Z)-3-Hydroxytetracosahexaenoyl-CoA. (3R,6Z,9Z,12Z,15Z,18Z,21Z)-3-Hydroxytetracosahexaenoyl-CoA <=> (2E,6Z,9Z,12Z,15Z,18Z,21Z)-Tetracosaheptaenoyl-CoA + H2O (R07935, EC 4.2.1.119). Catalysed by (3R)-3-hydroxyacyl-CoA dehydrogenase / 3a,7a,12a-trihydroxy-5b-cholest-24-enoyl-CoA hydratase / enoyl-CoA hydratase 2: hsd17b4 (119970431).
Step 3: (3R,6Z,9Z,12Z,15Z,18Z,21Z)-3-Hydroxytetracosahexaenoyl-CoA => (6Z,9Z,12Z,15Z,18Z,21Z)-3-Oxotetracosahexaenoyl-CoA. (3R,6Z,9Z,12Z,15Z,18Z,21Z)-3-Hydroxytetracosahexaenoyl-CoA + NAD+ <=> (6Z,9Z,12Z,15Z,18Z,21Z)-3-Oxotetracosahexaenoyl-CoA + NADH + H+ (R07936, EC 1.1.1.-). Catalysed by (3R)-3-hydroxyacyl-CoA dehydrogenase / 3a,7a,12a-trihydroxy-5b-cholest-24-enoyl-CoA hydratase / enoyl-CoA hydratase 2: hsd17b4.
Step 4: (6Z,9Z,12Z,15Z,18Z,21Z)-3-Oxotetracosahexaenoyl-CoA => (4Z,7Z,10Z,13Z,16Z,19Z)-Docosahexaenoyl-CoA. (4Z,7Z,10Z,13Z,16Z,19Z)-Docosahexaenoyl-CoA + Acetyl-CoA <=> CoA + (6Z,9Z,12Z,15Z,18Z,21Z)-3-Oxotetracosahexaenoyl-CoA (R07937, EC 2.3.1.16, 2.3.1.176). Catalysed by acetyl-CoA acyltransferase 1: acaa1 (119966596); sterol carrier protein 2: scp2a (119964633).
Step 5: New starting compound: (6Z,9Z,12Z,15Z,18Z)-Tetracosapentaenoyl-CoA => (2E,6Z,9Z,12Z,15Z,18Z)-Tetracosahexaenoyl-CoA. (6Z,9Z,12Z,15Z,18Z)-Tetracosapentaenoyl-CoA + Oxygen <=> (2E,6Z,9Z,12Z,15Z,18Z)-Tetracosahexaenoyl-CoA + Hydrogen peroxide (R07950, EC 1.3.3.6). Catalysed by acyl-CoA oxidase: acox1, acox3.
Step 6: (2E,6Z,9Z,12Z,15Z,18Z)-Tetracosahexaenoyl-CoA => (3R,6Z,9Z,12Z,15Z,18Z)-3-Hydroxytetracosapentaenoyl-CoA. (3R,6Z,9Z,12Z,15Z,18Z)-3-Hydroxytetracosapentaenoyl-CoA <=> (2E,6Z,9Z,12Z,15Z,18Z)-Tetracosahexaenoyl-CoA + H2O (R07951, EC 4.2.1.119). Catalysed by (3R)-3-hydroxyacyl-CoA dehydrogenase / 3a,7a,12a-trihydroxy-5b-cholest-24-enoyl-CoA hydratase / enoyl-CoA hydratase 2: hsd17b4.
Step 7: (3R,6Z,9Z,12Z,15Z,18Z)-3-Hydroxytetracosapentaenoyl-CoA => (6Z,9Z,12Z,15Z,18Z)-3-Oxotetracosapentaenoyl-CoA. (3R,6Z,9Z,12Z,15Z,18Z)-3-Hydroxytetracosapentaenoyl-CoA + NAD+ <=> (6Z,9Z,12Z,15Z,18Z)-3-Oxotetracosapentaenoyl-CoA + NADH + H+ (R07952, EC 1.1.1.-). Catalysed by (3R)-3-hydroxyacyl-CoA dehydrogenase / 3a,7a,12a-trihydroxy-5b-cholest-24-enoyl-CoA hydratase / enoyl-CoA hydratase 2: hsd17b4.
Step 8: (6Z,9Z,12Z,15Z,18Z)-3-Oxotetracosapentaenoyl-CoA => (4Z,7Z,10Z,13Z,16Z)-Docosapentaenoyl-CoA. (4Z,7Z,10Z,13Z,16Z)-Docosapentaenoyl-CoA + Acetyl-CoA <=> CoA + (6Z,9Z,12Z,15Z,18Z)-3-Oxotetracosapentaenoyl-CoA (R07953, EC 2.3.1.16, 2.3.1.176). Catalysed by acetyl-CoA acyltransferase 1: acaa1; sterol carrier protein 2: scp2a.

[Further reactions]
- (4Z,7Z,10Z,13Z,16Z,19Z)-Docosahexaenoyl-CoA => (4Z,7Z,10Z,13Z,16Z,19Z)-Docosahexaenoic acid. (4Z,7Z,10Z,13Z,16Z,19Z)-Docosahexaenoyl-CoA + H2O <=> CoA + (4Z,7Z,10Z,13Z,16Z,19Z)-Docosahexaenoic acid (R08180, EC 3.1.2.2). Catalysed by acyl-coenzyme A thioesterase 1/2/4: 119957155, 119957159.
- Palmitoyl-CoA => Hexadecanoic acid. Palmitoyl-CoA + H2O <=> CoA + Hexadecanoic acid (R01274, EC 3.1.2.2). Catalysed by acyl-coenzyme A thioesterase 1/2/4: 119957155, 119957159; acyl-coenzyme A thioesterase 7: acot7 (119979742).
- Palmitoyl-CoA => 3-Oxostearoyl-CoA + CO2 + CoA. Malonyl-CoA + Palmitoyl-CoA <=> 3-Oxostearoyl-CoA + CoA + CO2 (R07758, EC 2.3.1.199). Catalysed by elongation of very long chain fatty acids protein 6: 119956069, elovl6 (119963292).
- 3-Oxostearoyl-CoA + NADPH + H+ => NADP+ + 3-Hydroxyoctadecanoyl-CoA. 3-Oxostearoyl-CoA + NADPH + H+ <=> 3-Hydroxyoctadecanoyl-CoA + NADP+ (R07759, EC 1.1.1.330). Catalysed by 17beta-estradiol 17-dehydrogenase / very-long-chain 3-oxoacyl-CoA reductase: hsd20b2 (119958345), 119970958.
- 3-Hydroxyoctadecanoyl-CoA => (2E)-Octadecenoyl-CoA. 3-Hydroxyoctadecanoyl-CoA <=> (2E)-Octadecenoyl-CoA + H2O (R07760, EC 4.2.1.134). Catalysed by very-long-chain (3R)-3-hydroxyacyl-CoA dehydratase: hacd2 (119962330), 119966418, hacd4 (119970273), hacd3 (119974491).
- NADPH + H+ + (2E)-Octadecenoyl-CoA => Stearoyl-CoA. (2E)-Octadecenoyl-CoA + NADPH + H+ <=> Stearoyl-CoA + NADP+ (R07761, EC 1.3.1.93). Catalysed by very-long-chain enoyl-CoA reductase: 119957136.
- Oleoyl-CoA => (9Z)-Octadecenoic acid. Oleoyl-CoA + H2O <=> CoA + (9Z)-Octadecenoic acid (R08176, EC 3.1.2.2). Catalysed by acyl-coenzyme A thioesterase 1/2/4: 119957155, 119957159; acyl-coenzyme A thioesterase 7: acot7.
- Linoleoyl-CoA => gamma-Linolenoyl-CoA. Linoleoyl-CoA + 2 Ferrocytochrome b5 + Oxygen + 2 H+ <=> gamma-Linolenoyl-CoA + 2 Ferricytochrome b5 + 2 H2O (R03814, EC 1.14.19.3). Catalysed by acyl-CoA 6-desaturase (Delta-6 desaturase): 119971718.
- gamma-Linolenoyl-CoA => (6Z,9Z,12Z)-Octadecatrienoic acid. gamma-Linolenoyl-CoA + H2O <=> CoA + (6Z,9Z,12Z)-Octadecatrienoic acid (R08181, EC 3.1.2.2). Catalysed by acyl-coenzyme A thioesterase 1/2/4: 119957155, 119957159; acyl-coenzyme A thioesterase 7: acot7.
- Linoleoyl-CoA => Linoleate. Linoleoyl-CoA + H2O <=> CoA + Linoleate (R08177, EC 3.1.2.2). Catalysed by acyl-coenzyme A thioesterase 1/2/4: 119957155, 119957159; acyl-coenzyme A thioesterase 7: acot7.
- (9Z,12Z,15Z)-Octadecatrienoyl-CoA => (6Z,9Z,12Z,15Z)-Octadecatetraenoyl-CoA. (9Z,12Z,15Z)-Octadecatrienoyl-CoA + 2 Ferrocytochrome b5 + Oxygen + 2 H+ <=> (6Z,9Z,12Z,15Z)-Octadecatetraenoyl-CoA + 2 Ferricytochrome b5 + 2 H2O (R07933, EC 1.14.19.3). Catalysed by acyl-CoA 6-desaturase (Delta-6 desaturase): 119971718.
- (9Z,12Z,15Z)-Octadecatrienoyl-CoA => (9Z,12Z,15Z)-Octadecatrienoic acid. (9Z,12Z,15Z)-Octadecatrienoyl-CoA + H2O <=> CoA + (9Z,12Z,15Z)-Octadecatrienoic acid (R08178, EC 3.1.2.2). Catalysed by acyl-coenzyme A thioesterase 1/2/4: 119957155, 119957159; acyl-coenzyme A thioesterase 7: acot7.
- Oleoyl-CoA => (6Z,9Z)-Octadecadienoyl-CoA. Oleoyl-CoA + 2 Ferrocytochrome b5 + Oxygen + 2 H+ <=> (6Z,9Z)-Octadecadienoyl-CoA + 2 Ferricytochrome b5 + 2 H2O (R12167, EC 1.14.19.3). Catalysed by acyl-CoA 6-desaturase (Delta-6 desaturase): 119971718.
- Stearoyl-CoA => Octadecanoic acid. Stearoyl-CoA + H2O <=> CoA + Octadecanoic acid (R08174, EC 3.1.2.2). Catalysed by acyl-coenzyme A thioesterase 1/2/4: 119957155, 119957159; acyl-coenzyme A thioesterase 7: acot7.
- Eicosanoyl-CoA => Icosanoic acid. Eicosanoyl-CoA + H2O <=> CoA + Icosanoic acid (R08175, EC 3.1.2.2). Catalysed by acyl-coenzyme A thioesterase 1/2/4: 119957155, 119957159.
- (9Z,12Z,15Z,18Z,21Z)-Tetracosapentaenoyl-CoA => (6Z,9Z,12Z,15Z,18Z,21Z)-Tetracosahexaenoyl-CoA. (9Z,12Z,15Z,18Z,21Z)-Tetracosapentaenoyl-CoA + 2 Ferrocytochrome b5 + Oxygen + 2 H+ <=> (6Z,9Z,12Z,15Z,18Z,21Z)-Tetracosahexaenoyl-CoA + 2 Ferricytochrome b5 + 2 H2O (R11110, EC 1.14.19.3). Catalysed by acyl-CoA 6-desaturase (Delta-6 desaturase): 119971718.
- (9Z,12Z,15Z,18Z)-Tetracosatetraenoyl-CoA => (6Z,9Z,12Z,15Z,18Z)-Tetracosapentaenoyl-CoA. (9Z,12Z,15Z,18Z)-Tetracosatetraenoyl-CoA + 2 Ferrocytochrome b5 + Oxygen + 2 H+ <=> (6Z,9Z,12Z,15Z,18Z)-Tetracosapentaenoyl-CoA + 2 Ferricytochrome b5 + 2 H2O (R11111, EC 1.14.19.3). Catalysed by acyl-CoA 6-desaturase (Delta-6 desaturase): 119971718.
- Icosenoyl-CoA => (8Z,11Z)-Icosadienoyl-CoA. Icosenoyl-CoA + 2 Ferrocytochrome b5 + Oxygen + 2 H+ <=> (8Z,11Z)-Icosadienoyl-CoA + 2 Ferricytochrome b5 + 2 H2O (R12168, EC 1.14.19.3). Catalysed by acyl-CoA 6-desaturase (Delta-6 desaturase): 119971718.
- (8Z,11Z)-Icosadienoyl-CoA => (5Z,8Z,11Z)-Icosatrienoyl-CoA. (8Z,11Z)-Icosadienoyl-CoA + 2 Ferrocytochrome b5 + Oxygen + 2 H+ <=> (5Z,8Z,11Z)-Icosatrienoyl-CoA + 2 Ferricytochrome b5 + 2 H2O (R12169, EC 1.14.19.44). Catalysed by acyl-CoA (8-3)-desaturase (Delta-5 desaturase): 119971717.
- (11Z,14Z,17Z)-Icosatrienoyl-CoA => (8Z,11Z,14Z,17Z)-Icosatetraenoyl-CoA. (11Z,14Z,17Z)-Icosatrienoyl-CoA + 2 Ferrocytochrome b5 + Oxygen + 2 H+ <=> (8Z,11Z,14Z,17Z)-Icosatetraenoyl-CoA + 2 Ferricytochrome b5 + 2 H2O (R12170, EC 1.14.19.3). Catalysed by acyl-CoA 6-desaturase (Delta-6 desaturase): 119971718.
- (8Z,11Z,14Z,17Z)-Icosatetraenoyl-CoA => (5Z,8Z,11Z,14Z,17Z)-Icosapentaenoyl-CoA. (8Z,11Z,14Z,17Z)-Icosatetraenoyl-CoA + 2 Ferrocytochrome b5 + Oxygen + 2 H+ <=> (5Z,8Z,11Z,14Z,17Z)-Icosapentaenoyl-CoA + 2 Ferricytochrome b5 + 2 H2O (R11060, EC 1.14.19.44). Catalysed by acyl-CoA (8-3)-desaturase (Delta-5 desaturase): 119971717.
- (5Z,8Z,11Z,14Z,17Z)-Icosapentaenoyl-CoA => (5Z,8Z,11Z,14Z,17Z)-Icosapentaenoic acid. (5Z,8Z,11Z,14Z,17Z)-Icosapentaenoyl-CoA + H2O <=> CoA + (5Z,8Z,11Z,14Z,17Z)-Icosapentaenoic acid (R08179, EC 3.1.2.2). Catalysed by acyl-coenzyme A thioesterase 1/2/4: 119957155, 119957159.
- (11Z,14Z)-Icosadienoyl-CoA => 8,11,14-Eicosatrienoyl-CoA. (11Z,14Z)-Icosadienoyl-CoA + 2 Ferrocytochrome b5 + Oxygen + 2 H+ <=> 8,11,14-Eicosatrienoyl-CoA + 2 Ferricytochrome b5 + 2 H2O (R12171, EC 1.14.19.3). Catalysed by acyl-CoA 6-desaturase (Delta-6 desaturase): 119971718.
- 8,11,14-Eicosatrienoyl-CoA => Dihomo-gamma-linolenate. 8,11,14-Eicosatrienoyl-CoA + H2O <=> CoA + Dihomo-gamma-linolenate (R08182, EC 3.1.2.2). Catalysed by acyl-coenzyme A thioesterase 1/2/4: 119957155, 119957159.
- 8,11,14-Eicosatrienoyl-CoA => Arachidonyl-CoA. 8,11,14-Eicosatrienoyl-CoA + 2 Ferrocytochrome b5 + Oxygen + 2 H+ <=> Arachidonyl-CoA + 2 Ferricytochrome b5 + 2 H2O (R11059, EC 1.14.19.44). Catalysed by acyl-CoA (8-3)-desaturase (Delta-5 desaturase): 119971717.
- Arachidonyl-CoA => Arachidonate. Arachidonyl-CoA + H2O <=> CoA + Arachidonate (R08183, EC 3.1.2.2). Catalysed by acyl-coenzyme A thioesterase 1/2/4: 119957155, 119957159.
- Palmitoyl-CoA => Sapienoyl-CoA. Palmitoyl-CoA + 2 Ferrocytochrome b5 + Oxygen + 2 H+ <=> Sapienoyl-CoA + 2 Ferricytochrome b5 + 2 H2O (R12172, EC 1.14.19.3). Catalysed by acyl-CoA 6-desaturase (Delta-6 desaturase): 119971718.

[Other genes on the map]
- elovl2 (119966012): elongation of very long chain fatty acids protein 2 [K10205; EC 2.3.1.199]
- 119956155: elongation of very long chain fatty acids protein 5 [K10244; EC 2.3.1.199]
- elovl5 (119967649): elongation of very long chain fatty acids protein 5 [K10244; EC 2.3.1.199]
- elovl8b (119964517): elongation of very long chain fatty acids protein 4 [K10249; EC 2.3.1.199]
- elovl4a (119967152): elongation of very long chain fatty acids protein 4 [K10249; EC 2.3.1.199]
- elovl7a (119962834): elongation of very long chain fatty acids protein 7 [K10250; EC 2.3.1.199]

[Modules complete in this genome]
- Fatty acid elongation in endoplasmic reticulum (M00415)
- beta-Oxidation, peroxisome, VLCFA (M00861)
